MapMan bin: Redox homeostasis > ascorbate-based redox regulation > ascorbate peroxidase (APX)
Species: Zoysia japonica ssp. nagirizaki
Database: MapMan bin assignment (PLAZA 5.0)
Identifier: 10.5.1
Parent bin: Redox homeostasis > ascorbate-based redox regulation

Genes assigned to this bin (8):
Zjn_sc00001.1.g00100.1.sm.mkhc, Zjn_sc00002.1.g05560.1.sm.mkhc, Zjn_sc00003.1.g04150.1.sm.mkhc, Zjn_sc00015.1.g07480.1.sm.mkhc, Zjn_sc00042.1.g00580.1.am.mk, Zjn_sc00044.1.g05450.1.sm.mk, Zjn_sc00078.1.g02740.1.sm.mkhc, Zjn_sc00097.1.g00580.1.sm.mkhc
